Organism: Eragrostis curvula
Source: MapMan bin assignment (PLAZA 5.0)

Genes assigned to this bin (2):
- EJB05_40162
- EJB05_40199

MapMan bin: RNA biosynthesis > RNA polymerase II-dependent transcription > transcription initiation > TFIIh basal transcription factor complex > core module > component TFB2
Identifier: 15.3.3.5.1.5
Parent bin: RNA biosynthesis > RNA polymerase II-dependent transcription > transcription initiation > TFIIh basal transcription factor complex > core module
